iNP636_Coleaginosus_ATCC20509_mod_names_V2 (Waschina/cobrar): genome-scale metabolic model of Cutaneotrichosporon curvatum
File iNP636_Coleaginosus_ATCC20509_mod_names_V2.xml in the GitHub repository Waschina/cobrar.

The model has 1556 reactions, 1379 metabolites and 637 genes. Metabolites by compartment: [cytoplasm] 585, [mitochondrion] 242, [extracellular] 171, [endoplasmic reticulum] 111, [peroxisome] 75, [nucleus] 48, [Golgi] 46, [lipid particle] 41, [vacuole] 30, [cell envelope] 29, [vacuolar membrane] 1.
The model file names no subsystems; reactions are grouped by the subsystem or pathway that their identifiers have in BiGG, VMH, KEGG or MetaCyc, so a group may be only a fragment of its pathway.

Subsystems (reactions, genes):
- Reactions with no subsystem: 809, 434
- Transport: 477, 175
- Exchange and demand reactions: 189, 0
- Glycolysis/gluconeogenesis: 20, 27
- Phospholipid synthesis: 14, 6
- Pentose phosphate pathway: 13, 13
- TCA cycle: 10, 15
- Fatty acid synthesis in cytosol: 6, 5
- Fatty acid biosynthesis: 6, 4
- TAG synthesis: 4, 4
- Fatty acid desaturation in ER: 3, 1
- Biomass and maintenance functions: 1, 1
- Citrate cycle: 1, 1
- Demand: 1, 0
- Pyruvate metabolism: 1, 1
- Fatty Acid Metabolism: 1, 2

Biomass reaction Biomass_nitrogen_abundant: 1e-06 sulphate + 59.276 ATP + 0.232 carbohydrate + 0.00918 DNA + 59.276 H2O + 0.463 lipid + 3.016 protein + 1e-06 riboflavin + 0.0788 RNA => 59.276 ADP + biomass + 59.276 H+ + 59.276 phosphate

Biomass reaction Biomass_nitrogen_depletion: 1e-06 sulphate + 59.276 ATP + 0.075 carbohydrate + 0.00918 DNA + 59.276 H2O + 1.263 lipid + 1.587 protein + 1e-06 riboflavin + 0.0788 RNA => 59.276 ADP + biomass + 59.276 H+ + 59.276 phosphate